Organism: Brassica rapa
Source: MapMan bin assignment (PLAZA 5.0)

Genes assigned to this bin (120):
BraA01t00619Z, BraA01t00621Z, BraA01t00623Z, BraA01t00809Z, BraA01t00831Z, BraA01t01293Z, BraA01t01650Z, BraA01t02728Z, BraA01t03193Z, BraA01t03310Z, BraA01t03542Z, BraA01t03630Z, BraA01t03711Z, BraA01t04478Z, BraA02t05424Z, BraA02t05740Z, BraA02t05898Z, BraA02t05899Z, BraA02t05984Z, BraA02t07234Z, BraA02t07486Z, BraA02t07773Z, BraA02t08313Z, BraA02t08871Z, BraA02t08937Z,
BraA02t09247Z, BraA03t11041Z, BraA03t11147Z, BraA03t11459Z, BraA03t11908Z, BraA03t11929Z, BraA03t12174Z, BraA03t12175Z, BraA03t12849Z, BraA03t13149Z, BraA03t13150Z, BraA03t13204Z, BraA03t13252Z, BraA03t13751Z, BraA03t14758Z, BraA03t15128Z, BraA03t15130Z, BraA03t15133Z, BraA03t15231Z, BraA03t15364Z, BraA03t15405Z, BraA04t17499Z, BraA04t17500Z, BraA04t17501Z, BraA04t17502Z,
BraA04t17871Z, BraA04t17932Z, BraA04t17946Z, BraA04t17955Z, BraA04t17973Z, BraA04t18175Z, BraA04t18506Z, BraA04t18691Z, BraA04t18782Z, BraA05t19601Z, BraA05t19630Z, BraA05t19631Z, BraA05t19632Z, BraA05t20129Z, BraA05t20306Z, BraA05t20317Z, BraA05t20932Z, BraA05t20971Z, BraA05t21162Z, BraA05t21901Z, BraA05t21903Z, BraA05t22018Z, BraA05t22094Z, BraA05t22275Z, BraA05t22332Z,
BraA05t22397Z, BraA05t22613Z, BraA06t23543Z, BraA06t23567Z, BraA06t24067Z, BraA06t24424Z, BraA06t24814Z, BraA06t26539Z, BraA07t29013Z, BraA07t29077Z, BraA07t29840Z, BraA07t31971Z, BraA08t32420Z, BraA08t32421Z, BraA08t32899Z, BraA08t33812Z, BraA08t33816Z, BraA08t35300Z, BraA09t36259Z, BraA09t36823Z, BraA09t37387Z, BraA09t37671Z, BraA09t38245Z, BraA09t38969Z, BraA09t39315Z,
BraA09t39316Z, BraA09t39317Z, BraA09t39318Z, BraA09t39319Z, BraA09t39320Z, BraA09t39321Z, BraA09t39322Z, BraA09t39844Z, BraA09t40098Z, BraA09t41009Z, BraA09t41010Z, BraA09t41014Z, BraA09t42065Z, BraA09t42067Z, BraA10t42685Z, BraA10t42727Z, BraA10t43372Z, BraA10t43811Z, BraA10t43812Z, BraA10t44204Z

MapMan bin: RNA biosynthesis > transcriptional regulation > B3  transcription factor superfamily > transcription factor (REM)
Identifier: 15.5.5.2
Parent bin: RNA biosynthesis > transcriptional regulation > B3  transcription factor superfamily
